Organism: Rattus norvegicus (translated from human by orthology)
Evidence: text mining, prediction, high-throughput screens or automatic expansion of pathway diagrams; not curated as such by hand

Text-mined or predicted regulation:
- [this gene product] induces transcription of [this gene product] [ExTRI, ReMap, DoRothEA confidence D; PMID 20938050, 23943797]
- A0A0G2JSI8 regulates transcription of [this gene product] [HTRIdb, ReMap, DoRothEA confidence D; PMID 20610535]
- Transcription factors without a cited paper, each regulates transcription of [this gene product]: A0A8I5ZMQ8, A6IHU9, Egr1, Epas1, Fos, Gata2, Hnf4a, Mitf, Prdm14 [PAZAR, DoRothEA confidence D]; A6IXY6, A6JCE7, A6JXS1, A6KC47, Cdx2, Esr2, Klf6, Mbd3, Mnt, Ncoa2, Ncoa3, Nr1h2, Nr5a2, Pgr, Tcf7l2, Zc3h8 [ReMap, DoRothEA confidence D]; Elf3, Sox9 [ARACNe-GTEx, ReMap, DoRothEA confidence C]; Ep300 [ENCODE-distal]; Gata3 [PAZAR, ReMap, DoRothEA confidence B]; Tfap2c [ARACNe-GTEx, PAZAR, ReMap, DoRothEA confidence B]

Target: Grhl2
Identifier: B5DEI9